Protoheme biosynthesis in Sphingomonas xinjiangensis

Class: Porphyrin-containing compound metabolism. Proteins placed by automatic annotation (unreviewed entries).

Sub-pathway: protoheme from protoporphyrin-IX
Step 1 of 1: protoporphyrin ferrochelatase (EC 4.98.1.1); coproporphyrin ferrochelatase (EC 4.99.1.9). Genes: hemH (FHT02_002606, A0A840YQU3)
  heme b + 2 H(+) = protoporphyrin IX + Fe(2+) [RHEA:22584]
  Fe-coproporphyrin III + 2 H(+) = coproporphyrin III + Fe(2+) [RHEA:49572]
